Arginine biosynthesis in Dysgonomonas HDW5A

Genome GCF_011299555.1 (Bacteroidota); 10 of 12 orthologous groups present.

- ArgA, N-acetylglutamate synthase (COG1246; EC 2.3.1.1): G7050_RS04265 (WP_166111667.1, 149 aa), G7050_RS10905 (WP_166115200.1, 157 aa), G7050_RS12920 (WP_166116048.1, 155 aa), G7050_RS13800 (WP_166116432.1, 251 aa)
- ArgB, N-acetylglutamate kinase (COG0548; EC 2.7.2.8): G7050_RS06785 (WP_166113013.1, 257 aa)
- ArgC, N-acetyl-gamma-glutamylphosphate reductase (COG0002; EC 1.2.1.38): G7050_RS15685 (WP_166117149.1, 322 aa)
- ArgD, Acetylornithine aminotransferase (COG4992; EC 2.6.1.11;EC 2.6.1.17): G7050_RS15695 (WP_166117154.1, 373 aa)
- ArgE, Acetylornithine deacetylase (COG0624; EC 3.5.1.16): G7050_RS05455 (WP_166112306.1, 355 aa)
- CarA, Carbamoylphosphate synthase small subunit (COG0505; EC 6.3.5.5): G7050_RS01740 (WP_166110306.1, 356 aa)
- CarB, Carbamoylphosphate synthase large subunit (COG0458; EC 6.3.5.5): G7050_RS01735 (WP_166110303.1, 1072 aa), G7050_RS07760 (WP_166113568.1, 335 aa)
- ArgF, Ornithine carbamoyltransferase (COG0078; EC 2.1.3.3): G7050_RS14560 (WP_166116705.1, 317 aa)
- ArgG, Argininosuccinate synthase (COG0137; EC 6.3.4.5): G7050_RS15675 (WP_166117145.1, 399 aa)
- ArgH, Argininosuccinate lyase (COG0165; EC 4.3.2.1): G7050_RS17385 (WP_166117526.1, 446 aa)
Not found in this genome: ArgJ (COG1364), ArgD (COG0160)
